Organism: Brachybacterium faecium DSM 4810. Proteins placed by automatic annotation (unreviewed entries).

Sub-pathway: 1,4-dihydroxy-2-naphthoate from chorismate
Step 2 of 7: 2-succinyl-5-enolpyruvyl-6-hydroxy-3-cyclohexene-1-carboxylic-acid synthase (EC 2.2.1.9). Genes: menD (Bfae_24160, C7MFJ0)
  isochorismate + 2-oxoglutarate + H(+) = 5-enolpyruvoyl-6-hydroxy-2-succinyl-cyclohex-3-ene-1-carboxylate + CO2 [RHEA:25593]
Step 4 of 7: o-succinylbenzoate synthase (EC 4.2.1.113). Genes: menC (Bfae_24170, C7MFJ1)
  (1R,6R)-6-hydroxy-2-succinyl-cyclohexa-2,4-diene-1-carboxylate = 2-succinylbenzoate + H2O [RHEA:10196]
Step 6 of 7: 1,4-dihydroxy-2-naphthoyl-CoA synthase (EC 4.1.3.36). Genes: menB (Bfae_24180, C7MFJ2)
  2-succinylbenzoyl-CoA + H(+) = 1,4-dihydroxy-2-naphthoyl-CoA + H2O [RHEA:26562]

Pathway: 1,4-dihydroxy-2-naphthoate biosynthesis (quinol/quinone metabolism) in Brachybacterium faecium DSM 4810.
